Nucleotide salvage pathway in Pseudoalteromonas arctica MelAa3
Subsystem of AGORA2 Pseudoalteromonas arctica MelAa3, a genome-scale metabolic model of Pseudoalteromonas arctica MelAa3, version 2.01. It holds 4 reactions and 3 genes.
Reactions are grouped by the subsystem they have in other AGORA2 strains.

1. Adenine Phosphoribosyltransferase (ADPT), EC 2.4.2.7, 2.4.2.8
   Adenine + 5-Phospho-alpha-D-ribose 1-diphosphate -> AMP + Diphosphate  (cytoplasm)
   Genes: CXF75_RS08055
   Rhea 16612; KEGG R00190; MetaNetX MNXR95482

2. Guanine Phosphoribosyltransferase (GUAPRT), EC 2.4.2.22, 2.4.2.7, 2.4.2.8
   Guanine + 5-Phospho-alpha-D-ribose 1-diphosphate -> GMP + Diphosphate  (cytoplasm)
   Genes: CXF75_RS07285
   Rhea 25427; KEGG R01229; MetaNetX MNXR100409

3. Hypoxanthine Phosphoribosyltransferase (Hypoxanthine) (HXPRT), EC 2.4.2.8
   Hypoxanthine + 5-Phospho-alpha-D-ribose 1-diphosphate -> IMP + Diphosphate  (cytoplasm)
   Genes: CXF75_RS07285
   Rhea 17976; KEGG R01132; MetaNetX MNXR100752

4. uracil phosphoribosyltransferase (UPPRT), EC 2.4.2.9
   5-Phospho-alpha-D-ribose 1-diphosphate + uracil -> Diphosphate + UMP  (cytoplasm)
   Genes: unknown gene and CXF75_RS18100
   KEGG R00966; MetaNetX MNXR105142

Genes: CXF75_RS08055, CXF75_RS07285, CXF75_RS18100